Xylene degradation - Curtobacterium sp. BH-2-1-1
KEGG pathway cub00622
Organism: Curtobacterium sp. BH-2-1-1 (Prokaryotes > Bacteria > Actinomycetota > Curtobacterium)
The steps and any description are KEGG's general ones. This genome's genes are matched to them by orthology.
Class: Metabolism > Xenobiotics biodegradation and metabolism

## Reactions
- 4-Methylcatechol => 2-Hydroxy-5-methyl-cis,cis-muconic semialdehyde. 4-Methylcatechol + Oxygen <=> 2-Hydroxy-5-methyl-cis,cis-muconic semialdehyde (R05295, EC 1.13.11.2). Catalysed by catechol 2,3-dioxygenase: BJK06_05320.
- 2,3-Dihydroxytoluene => 2-Hydroxy-6-keto-2,4-heptadienoate. 2,3-Dihydroxytoluene + Oxygen <=> 2-Hydroxy-6-keto-2,4-heptadienoate (R04089, EC 1.13.11.2). Catalysed by catechol 2,3-dioxygenase: BJK06_05320.
